Development of root hair

Organism: Ananas comosus
Source: Plant Reactome R-ACO-9639861; GO: root hair cell development (GO:0080147)

Inferred computationally, by protein orthology, from the curated rice pathway; names of forms and residue numbers follow that pathway's proteins.

Part of: Root structure development

Steps (the source gives no order):

Step 1: Expression of XXT1
Outputs: Homologues of XXT1
Takes place in: cell wall
Where:
  Homologues of XXT1 = any of Aco020454.1.path1, LOC109724126

Step 2: Expression of CSLD1
Outputs: Homologues of CSLD1
Takes place in: plasma membrane
Where:
  Homologues of CSLD1 = any of LOC109721321, Aco016995.1.path1

Step 3: Expression of EXPA17
Outputs: Aco016635.1.path1
Takes place in: cell wall

Step 4: Expression of SNDP1
Outputs: Homologues of SNDP1
Takes place in: plasma membrane
Where:
  Homologues of SNDP1 = any of LOC109718311, LOC109711121

Step 5: Expression of AUX1
Outputs: LOC109719406
Takes place in: plasma membrane

Step 6: Expression of NOX3
Outputs: Homologues of NOX3
Takes place in: plasma membrane
Where:
  Homologues of NOX3 = any of LOC109711362, Aco007022.1.path1

Step 7: Expression of ABIL2
Outputs: LOC109722031
Takes place in: cytosol

Step 8: Expression of SAPK10
Outputs: Aco004925.1.path1
Takes place in: cytosol

Genes (12): Aco004925.1.path1, Aco007022.1.path1, Aco016635.1.path1, Aco016995.1.path1, Aco020454.1.path1, LOC109711121, LOC109711362, LOC109718311, LOC109719406, LOC109721321, LOC109722031, LOC109724126